Nicotinate and nicotinamide metabolism - Vibrio astriarenae
KEGG pathway vas00760
Organism: Vibrio astriarenae (Prokaryotes > Bacteria > other Gammaproteobacteria > Vibrio)
Projected from a reference pathway through KEGG orthologs, so not all of it need apply to this organism.
Class: Metabolism > Metabolism of cofactors and vitamins

NAD biosynthesis, aspartate => quinolinate => NAD (module M00115, complete in this genome):
1. L-Aspartate => Iminoaspartate. L-Aspartate + Oxygen <=> Iminoaspartate + Hydrogen peroxide (R00481, EC 1.4.3.16). Catalysed by L-aspartate oxidase: nadB (GT360_02550).
2. Iminoaspartate => Quinolinate. Quinolinate + 2 H2O + Orthophosphate <=> Iminoaspartate + Glycerone phosphate (R04292, EC 2.5.1.72). Catalysed by quinolinate synthase: nadA (GT360_18885).
3. Quinolinate => Nicotinate D-ribonucleotide. Nicotinate D-ribonucleotide + Diphosphate + CO2 <=> Quinolinate + 5-Phospho-alpha-D-ribose 1-diphosphate (R03348, EC 2.4.2.19). Catalysed by nicotinate-nucleotide pyrophosphorylase (carboxylating): nadC (GT360_12140).
4. Nicotinate D-ribonucleotide <=> Deamino-NAD+. ATP + Nicotinate D-ribonucleotide <=> Diphosphate + Deamino-NAD+ (R03005, EC 2.7.7.18). Catalysed by nicotinate-nucleotide adenylyltransferase: GT360_20930.
5. Deamino-NAD+ => NAD+. ATP + Deamino-NAD+ + Ammonia <=> AMP + Diphosphate + NAD+ (R00189, EC 6.3.1.5). Catalysed by NAD+ synthase: nadE (GT360_20925).

Further reactions:
- Succinate semialdehyde => Succinate. Succinate semialdehyde + NAD+ + H2O <=> Succinate + NADH + H+ (R00713, EC 1.2.1.16). Catalysed by succinate-semialdehyde dehydrogenase / glutarate-semialdehyde dehydrogenase: GT360_08070, GT360_19115.
- Succinate semialdehyde => Succinate. Succinate semialdehyde + NADP+ + H2O <=> Succinate + NADPH + H+ (R00714, EC 1.2.1.16, 1.2.1.79). Catalysed by succinate-semialdehyde dehydrogenase / glutarate-semialdehyde dehydrogenase: GT360_08070, GT360_19115.
- Nicotinate D-ribonucleotide => Nicotinate D-ribonucleoside. Nicotinate D-ribonucleotide + H2O <=> Nicotinate D-ribonucleoside + Orthophosphate (R03346, EC 3.1.3.5). Catalysed by 5'-nucleotidase: GT360_07880, GT360_19925; 5'/3'-nucleotidase: surE (GT360_12350); 5'-nucleotidase / UDP-sugar diphosphatase: ushA (GT360_04230).
- Nicotinate D-ribonucleoside <=> Nicotinate. Nicotinate D-ribonucleoside + Orthophosphate <=> Nicotinate + alpha-D-Ribose 1-phosphate + H+ (R02295, EC 2.4.2.1). Catalysed by purine-nucleoside phosphorylase: deoD (GT360_11610).
- Deamino-NAD+ => Nicotinate D-ribonucleotide. Deamino-NAD+ + H2O <=> AMP + Nicotinate D-ribonucleotide (R03004, EC 3.6.1.22, 3.6.1.9). Catalysed by NAD+ diphosphatase: nudC (GT360_13130); nucleoside triphosphate diphosphatase: mazG (GT360_02625).
- NAD+ => Nicotinamide D-ribonucleotide. NAD+ + H2O <=> AMP + Nicotinamide D-ribonucleotide (R00103, EC 3.6.1.22, 3.6.1.9). Catalysed by NAD+ diphosphatase: nudC; nucleoside triphosphate diphosphatase: mazG.
- Nicotinamide D-ribonucleotide <=> NAD+. ATP + Nicotinamide D-ribonucleotide <=> Diphosphate + NAD+ (R00137, EC 2.7.7.18). Catalysed by nicotinate-nucleotide adenylyltransferase: GT360_20930.
- NAD+ => NADP+. ATP + NAD+ <=> ADP + NADP+ (R00104, EC 2.7.1.23). Catalysed by NAD+ kinase: nadK (GT360_11055).
- NAD+ <=> NADP+. NADPH + NAD+ <=> NADP+ + NADH (R00112, EC 1.6.1.1). Catalysed by NAD(P) transhydrogenase: GT360_00940.
- NAD+ => Nicotinamide. NAD+ + Histone N6-acetyl-L-lysine + H2O <=> Nicotinamide + Histone-L-lysine + O-Acetyl-ADP-ribose + H+ (R10633, EC 2.3.1.286). Catalysed by NAD-dependent protein deacetylase/lipoamidase: cobB (GT360_07445), GT360_14760.
- NAD+ => Nicotinamide. NAD+ + Protein N6-acetyl-L-lysine + H2O <=> Nicotinamide + Protein lysine + O-Acetyl-ADP-ribose + H+ (R10634, EC 2.3.1.286). Catalysed by NAD-dependent protein deacetylase/lipoamidase: cobB, GT360_14760.
- NAD+ <=> NADP+. NADPH + NAD+ + H+ <=> NADP+ + NADH + H+ (R13176, EC 7.1.1.1). Catalysed by proton-translocating NAD(P)+ transhydrogenase subunit alpha: GT360_17035; proton-translocating NAD(P)+ transhydrogenase subunit beta: pntB (GT360_17040).
- Nicotinamide D-ribonucleotide => Nicotinate D-ribonucleotide. Nicotinamide D-ribonucleotide + H2O <=> Nicotinate D-ribonucleotide + Ammonia (R02322, EC 3.5.1.42). Catalysed by nicotinamide-nucleotide amidase: pncC (GT360_12325).
- Nicotinamide D-ribonucleotide => Nicotinamide-beta-riboside. Nicotinamide D-ribonucleotide + H2O <=> Nicotinamide-beta-riboside + Orthophosphate (R02323, EC 3.1.3.5). Catalysed by 5'-nucleotidase: GT360_07880, GT360_19925; 5'/3'-nucleotidase: surE; 5'-nucleotidase / UDP-sugar diphosphatase: ushA.
- Nicotinamide-beta-riboside <=> Nicotinamide. Nicotinamide-beta-riboside + Orthophosphate <=> Nicotinamide + alpha-D-Ribose 1-phosphate (R02294, EC 2.4.2.1). Catalysed by purine-nucleoside phosphorylase: deoD.

Modules complete in this genome:
- NAD biosynthesis, aspartate => quinolinate => NAD (M00115)
